Biosynthesis of siderophore group nonribosomal peptides - Mycolicibacterium duvalii
KEGG pathway mdu01053
Organism: Mycolicibacterium duvalii (Prokaryotes > Bacteria > Actinomycetota > Mycolicibacterium)
Derived from the reference map by orthology, which does not show that the pathway is active here.
Only part of this genome's gene assignments is listed here.
Class: Metabolism > Metabolism of terpenoids and polyketides

## Reactions
- Chorismate <=> Isochorismate (R01717, EC 5.4.4.2). Catalysed by isochorismate synthase: entC (MDUV_27520).

## Other genes on the map
- MDUV_07110: non-ribosomal peptide synthetase [K04788]
- MDUV_07130: polyketide synthase [K04790]
- mbtD (MDUV_07140): mycobactin polyketide synthetase MbtD [K04791]
- MDUV_07160: non-ribosomal peptide synthetase [K04792]
